# Cell cycle organisation > germline development > male germ cell division > E3 ubiquitin protein ligase (APD)

Organism: Citrus clementina
Source: MapMan bin assignment (PLAZA 5.0)

Genes assigned to this bin (3):
- LOC18034176 (uncharacterized LOC18034176)
- LOC18038115 (uncharacterized LOC18038115)
- Ciclev10003482m.g

Identifier: 13.7.1.4
Parent bin: Cell cycle organisation > germline development > male germ cell division
